Organism: Rattus norvegicus (translated from human by orthology)
Evidence: text mining, prediction, high-throughput screens or automatic expansion of pathway diagrams; not curated as such by hand

Text-mined or predicted regulation:
Transcription factors without a cited paper, each regulates transcription of [this gene product]: A6IQQ6, A6IYS9 [ReMap, DoRothEA confidence D]; Egr1, Foxa1, Gata2, Gata3 [PAZAR, DoRothEA confidence D]; Six5 [ENCODE-proximal]

Target: Tmtc3
Identifier: D3ZUJ8